sporopollenin precursors biosynthesis

Organism: Sphagnum fallax
Source: SfallaxCyc enzyme list, placed on PMN pathways by enzyme name (computationally predicted pathway/genome database)

Steps:
1. lauroyl-CoA + H2O => H+ + laurate + coenzyme A (EC 3.1.2.2; RXN-9627)
   no enzyme is linked to this step in the database
2. laurate + NADPH + dioxygen + H+ => 7-hydroxylaurate + NADP+ + H2O (EC 1.14.13.206; RXN-12186)
   enzyme: laurate 7-monooxygenase, encoded by Sphfalx08G124600
3. coenzyme A + 7-hydroxylaurate + ATP => 7-hydroxylauroyl-CoA + diphosphate + AMP (EC 6.2.1.3; RXN-12184)
   no enzyme is linked to this step in the database
4. 7-hydroxylauroyl-CoA + 3 malonyl-CoA + 2 H+ => 2-(8-hydroxy-2-oxotridecyl)-6-oxopyran-4-olate + 3 CO2 + 4 coenzyme A (RXN-16407)
   enzyme: tetraketide alpha-pyrone synthase, encoded by Sphfalx16G090200, Sphfalx20G004200
5. 2-(8-hydroxy-2-oxotridecyl)-6-oxopyran-4-olate + NADPH + H+ => 2-(2,8-dihydroxytridecyl)-6-oxopyran-4-olate + NADP+ (EC 1.1.1; RXN-16406)
   enzyme: tetraketide alpha-pyrone reductase, encoded by Sphfalx06G070300, Sphfalx19G048700
6. 7-hydroxylauroyl-CoA + 2 NADPH + 2 H+ => dodecane-1,7-diol + coenzyme A + 2 NADP+ (EC 1.2.1.84; RXN-16408)
   no enzyme is linked to this step in the database
   follows step 3
7. stearoyl-CoA + H2O => H+ + stearate + coenzyme A (EC 3.1.2.2; RXN-9624)
   no enzyme is linked to this step in the database
8. stearate + dioxygen + a reduced [NADPH-hemoprotein reductase] => 18-hydroxystearate + an oxidized [NADPH-hemoprotein reductase] + H2O (EC 1.14.14.80; RXN-16399)
   no enzyme is linked to this step in the database
9. 18-hydroxystearate + coenzyme A + ATP => 18-hydroxystearoyl-CoA + diphosphate + AMP (EC 6.2.1.3; RXN-16401)
   no enzyme is linked to this step in the database
10. 18-hydroxystearoyl-CoA + 2 NADPH + 2 H+ => 1,18-octadecane-diol + coenzyme A + 2 NADP+ (EC 1.2.1.84; RXN-16405)
   no enzyme is linked to this step in the database
11. oleoyl-CoA + H2O => H+ + oleate + coenzyme A (EC 3.1.2.2; RXN-9666)
   no enzyme is linked to this step in the database
12. oleate + dioxygen + a reduced [NADPH-hemoprotein reductase] => 18-hydroxyoleate + an oxidized [NADPH-hemoprotein reductase] + H2O (EC 1.14.14.80; RXN-16400)
   enzyme: oleate 18-hydroxylase, encoded by Sphfalx09G111900
13. 18-hydroxyoleate + coenzyme A + ATP => 18-hydroxyoleoyl-CoA + diphosphate + AMP (EC 6.2.1.3; RXN-16402)
   no enzyme is linked to this step in the database
14. 18-hydroxyoleoyl-CoA + 2 NADPH + 2 H+ => (9Z)-octadec-9-ene-1,18-diol + coenzyme A + 2 NADP+ (EC 1.2.1.84; RXN-16404)
   no enzyme is linked to this step in the database
15. palmitoyl-CoA + H2O => H+ + palmitate + coenzyme A (EC 3.1.2.2; PALMITOYL-COA-HYDROLASE-RXN)
   enzyme: palmitoyl-CoA thioesterase, encoded by Sphfalx15G084400, Sphfalx02G075700, Sphfalx03G006300, Sphfalx10G084300, Sphfalx10G112000, Sphfalx04G122900, Sphfalx05G067400
16. palmitate + dioxygen + a reduced [NADPH-hemoprotein reductase] => 16-hydroxypalmitate + an oxidized [NADPH-hemoprotein reductase] + H2O (EC 1.14.14.80; RXN-16398)
   no enzyme is linked to this step in the database
17. 16-hydroxypalmitate + coenzyme A + ATP => 16-hydroxypalmitoyl-CoA + diphosphate + AMP (EC 6.2.1.3; RXN-16389)
   no enzyme is linked to this step in the database
18. 16-hydroxypalmitoyl-CoA + 2 NADPH + 2 H+ => 1,16-hexadecane-diol + coenzyme A + 2 NADP+ (EC 1.2.1.84; RXN-16403)
   no enzyme is linked to this step in the database

Genes (13): Sphfalx08G124600, Sphfalx16G090200, Sphfalx20G004200, Sphfalx06G070300, Sphfalx19G048700, Sphfalx09G111900, Sphfalx15G084400, Sphfalx02G075700, Sphfalx03G006300, Sphfalx10G084300, Sphfalx10G112000, Sphfalx04G122900, Sphfalx05G067400

Identifier: PWY-6733
Synonyms: sporopollenin monomer biosynthesis
Pathway class: Metabolic Clusters; Plant Cell Structures
Evidence in the reference record: experimental
References: PMID 21193572

Summary (from the reference record of this pathway):
Sporopollenin is a complex polymer that constitutes the outer (exine) layer of spores and pollen wall. The sporopollenin polymer confers on the exine physical strength, chemical inertness and elasticity. The chemical composition of sporopollenin remains poorly characterized due to its extreme resistance to chemical and biological degradations. However limited data indicates the presence of aliphatic polyhydroxy compounds and phenolic hydroxyl groups [PMID 14713155]. Several genes and their encoded enzymes involved in sporopollenin biosynthesis have been identified in the recent years [PMID 21193572, 19700560, 21193570, 17496121, 19218397]. The genetic and biochemical data further suggest that sporopollenin components include hydroxylated fatty acids and their derived tetraketide α-pyrones. The sporopollenin components are presumably coupled with ester and ether linkages. Nonetheless, the exact chemical nature of the sporopollenin polymer and its components still remains to be elucidated. For example, although in vitro enzyme characterization supports the presence of tetraketide α-pyrones but their occurrence in Arabidopsis has not been reported. CYP704B1, CYP703A2, ACOS5, PKSA, PKSB, TKPR1 and TKPR2 are tightly co-expressed.
